Nitrate reduction (assimilation) in Thalassospira xianhensis MCCC 1A02616

Class: Nitrogen metabolism. Proteins placed by automatic annotation (unreviewed entries).

Other members. Genes: TH5_25425 (A0A367U6U1)
